Phytohormone action > salicylic acid > perception and signal transduction > receptor protein (NPR3/4)
Saccharum spontaneum, MapMan bin assignment (PLAZA 5.0)

Identifier: 11.8.2.1
Parent bin: Phytohormone action > salicylic acid > perception and signal transduction

Genes assigned to this bin (5):
- Sspon.01G0024890-2C
- Sspon.03G0005610-4D
- Sspon.01G0024890-1A
- Sspon.03G0005610-2B
- Sspon.03G0005610-3C
